Proline biosynthesis in Candidatus Protofrankia datiscae Dg1

Genome GCF_000177615.2 (Actinomycetota); 3 of 4 orthologous groups present.

- ProB, Glutamate 5-kinase (COG0263; EC 2.7.2.11): FSYMDG_RS07510 (WP_013872960.1, 372 aa)
- ProA, Gamma-glutamyl phosphate reductase (COG0014; EC 1.2.1.41): FSYMDG_RS07525 (WP_013872963.1, 419 aa)
- ProC, Pyrroline-5-carboxylate reductase (COG0345; EC 1.5.1.2): FSYMDG_RS20010 (WP_013875207.1, 266 aa)
Not found in this genome: OCDMu (COG2423)
